# Pathways of neurodegeneration - multiple diseases - Otolemur garnettii (small-eared galago) (part 2 of 2)
KEGG pathway oga05022
Organism: Otolemur garnettii (small-eared galago) (Eukaryotes > Animals > Mammals > Primates)
Derived from the reference map by orthology, which does not show that the pathway is active here.

[Genes]
NDUFA1 (111727526): NADH dehydrogenase [ubiquinone] 1 alpha subcomplex subunit 1 [K03945]
NDUFA2 (100952131): NADH dehydrogenase [ubiquinone] 1 alpha subcomplex subunit 2 [K03946]
NDUFA3 (105888171): NADH dehydrogenase [ubiquinone] 1 alpha subcomplex subunit 3 [K03947]
COXFA4 (100940452): cytochrome c oxidase subunit NDUFA4 [K03948]
COXFA4L2 (100951984): NADH dehydrogenase [ubiquinone] 1 alpha subcomplex subunit 4-like 2 [K03948]
111722661: cytochrome c oxidase subunit NDUFA4-like [K03948]
NDUFA5 (100940934): NADH dehydrogenase [ubiquinone] 1 alpha subcomplex subunit 5 [K03949]
100946430: NADH dehydrogenase [ubiquinone] 1 alpha subcomplex subunit 5 [K03949]
NDUFA6 (100953933): NADH dehydrogenase [ubiquinone] 1 alpha subcomplex subunit 6 [K03950]
NDUFA7 (105887348): NADH dehydrogenase [ubiquinone] 1 alpha subcomplex subunit 7 [K03951]
NDUFA8 (100962441): NADH dehydrogenase [ubiquinone] 1 alpha subcomplex subunit 8 [K03952]
NDUFA9 (100960301): NADH dehydrogenase [ubiquinone] 1 alpha subcomplex subunit 9, mitochondrial [K03953]
NDUFA10 (100942336): NADH dehydrogenase [ubiquinone] 1 alpha subcomplex subunit 10, mitochondrial isoform X2 [K03954]
NDUFAB1 (100942324): acyl carrier protein, mitochondrial [K03955]
NDUFA11 (100940967): NADH dehydrogenase [ubiquinone] 1 alpha subcomplex subunit 11 [K03956]
NDUFB1 (105886827): LOW QUALITY PROTEIN: NADH dehydrogenase [ubiquinone] 1 beta subcomplex subunit 1 [K03957]
NDUFB2 (100943147): NADH dehydrogenase [ubiquinone] 1 beta subcomplex subunit 2, mitochondrial [K03958]
NDUFB3 (100950170): NADH dehydrogenase [ubiquinone] 1 beta subcomplex subunit 3 [K03959]
NDUFB4 (100951164): NADH dehydrogenase [ubiquinone] 1 beta subcomplex subunit 4 [K03960]
NDUFB5 (100952107): NADH dehydrogenase [ubiquinone] 1 beta subcomplex subunit 5, mitochondrial [K03961]
NDUFB6 (100964200): NADH dehydrogenase [ubiquinone] 1 beta subcomplex subunit 6 [K03962]
NDUFB7 (100961354): NADH dehydrogenase [ubiquinone] 1 beta subcomplex subunit 7 [K03963]
NDUFB8 (100947647): NADH dehydrogenase [ubiquinone] 1 beta subcomplex subunit 8, mitochondrial [K03964]
NDUFB9 (100956958): NADH dehydrogenase [ubiquinone] 1 beta subcomplex subunit 9 isoform X2 [K03965]
NDUFB10 (100954930): NADH dehydrogenase [ubiquinone] 1 beta subcomplex subunit 10 [K03966]
NDUFC1 (100944722): NADH dehydrogenase [ubiquinone] 1 subunit C1, mitochondrial [K03967]
NDUFC2 (100948336): NADH dehydrogenase [ubiquinone] 1 subunit C2 [K03968]
CHRM1 (100942748): muscarinic acetylcholine receptor M1 [K04129]
CHRM3 (100958960): muscarinic acetylcholine receptor M3 [K04131]
CHRM5 (100941460): muscarinic acetylcholine receptor M5 [K04133]
GPR37 (100965298): prosaposin receptor [K04243]
PPP3CB (100945846): serine/threonine-protein phosphatase 2B catalytic subunit beta isoform isoform X2 [K04348; EC 3.1.3.16]
PPP3CA (100961025): serine/threonine-protein phosphatase 2B catalytic subunit alpha isoform [K04348; EC 3.1.3.16]
PPP3CC (100961754): serine/threonine-protein phosphatase 2B catalytic subunit gamma isoform isoform X1 [K04348; EC 3.1.3.16]
BDNF (100958946): brain-derived neurotrophic factor isoform X2 [K04355]
BRAF (100955336): serine/threonine-protein kinase B-raf isoform X1 [K04365; EC 2.7.11.1]
RAF1 (100941062): RAF proto-oncogene serine/threonine-protein kinase isoform X1 [K04366; EC 2.7.11.1]
MAP2K1 (100959926): dual specificity mitogen-activated protein kinase kinase 1 [K04368; EC 2.7.12.2]
MAP2K2 (100956072): dual specificity mitogen-activated protein kinase kinase 2 isoform X2 [K04369; EC 2.7.12.2]
MAPK1 (100951533): mitogen-activated protein kinase 1 [K04371; EC 2.7.11.24]
MAPK3 (100957343): mitogen-activated protein kinase 3 [K04371; EC 2.7.11.24]
ATF4 (100940993): cyclic AMP-dependent transcription factor ATF-4 [K04374]
MAPT (100951532): microtubule-associated protein tau isoform X2 [K04380]
IL1A (100961897): interleukin-1 alpha [K04383]
AXIN2 (100964757): axin-2 [K04385]
FASLG (100951008): tumor necrosis factor ligand superfamily member 6 isoform X1 [K04389]
FAS (100957582): tumor necrosis factor receptor superfamily member 6 [K04390]
RAC1 (100951369): ras-related C3 botulinum toxin substrate 1 [K04392]
CASP7 (100942180): caspase-7 [K04397; EC 3.4.22.60]
CASP8 (100965468): caspase-8 isoform X1 [K04398; EC 3.4.22.61]
CASP9 (100957904): caspase-9 isoform X1 [K04399; EC 3.4.22.62]
MAP3K10 (100960652): mitogen-activated protein kinase kinase kinase 10 [K04418; EC 2.7.11.25]
MAP3K5 (100943232): mitogen-activated protein kinase kinase kinase 5 isoform X1 [K04426; EC 2.7.11.25]
MAP2K7 (100966900): dual specificity mitogen-activated protein kinase kinase 7 isoform X4 [K04431; EC 2.7.12.2]
MAP2K3 (100955929): dual specificity mitogen-activated protein kinase kinase 3 isoform X2 [K04432; EC 2.7.12.2]
MAP2K6 (100962457): dual specificity mitogen-activated protein kinase kinase 6 [K04433; EC 2.7.12.2]
MAPK9 (100957169): mitogen-activated protein kinase 9 isoform X1 [K04440; EC 2.7.11.24]
MAPK10 (100960275): mitogen-activated protein kinase 10 isoform X1 [K04440; EC 2.7.11.24]
MAPK8 (100967053): mitogen-activated protein kinase 8 isoform X1 [K04440; EC 2.7.11.24]
MAPK14 (100956269): mitogen-activated protein kinase 14 isoform X1 [K04441; EC 2.7.11.24]
MAPK13 (100957118): mitogen-activated protein kinase 13 [K04441; EC 2.7.11.24]
MAPK11 (100963993): mitogen-activated protein kinase 11 isoform X2 [K04441; EC 2.7.11.24]
MAPK12 (100964304): mitogen-activated protein kinase 12 [K04441; EC 2.7.11.24]
DDIT3 (100956595): DNA damage-inducible transcript 3 protein [K04452]
CAMK2G (100941825): calcium/calmodulin-dependent protein kinase type II subunit gamma [K04515; EC 2.7.11.17]
CAMK2A (100950655): calcium/calmodulin-dependent protein kinase type II subunit alpha isoform X1 [K04515; EC 2.7.11.17]
CAMK2B (100955681): calcium/calmodulin-dependent protein kinase type II subunit beta isoform X2 [K04515; EC 2.7.11.17]
CAMK2D (100956846): calcium/calmodulin-dependent protein kinase type II subunit delta isoform X2 [K04515; EC 2.7.11.17]
IL1B (100944877): interleukin-1 beta [K04519]
APP (100948156): amyloid beta A4 protein [K04520]
PSEN2 (100958952): presenilin-2 isoform X1 [K04522; EC 3.4.23.-]
SNCA (100954821): alpha-synuclein [K04528]
HTT (100946793): huntingtin [K04533]
100940843: ubiquitin-conjugating enzyme E2 L3-like [K04552; EC 2.3.2.23]
100948747: ubiquitin-conjugating enzyme E2 L3-like [K04552; EC 2.3.2.23]
100949391: ubiquitin-conjugating enzyme E2 L3-like isoform X1 [K04552; EC 2.3.2.23]
UBE2L3 (100952684): ubiquitin-conjugating enzyme E2 L3 [K04552; EC 2.3.2.23]
100965641: ubiquitin-conjugating enzyme E2 L3-like isoform X1 [K04552; EC 2.3.2.23]
105886449: ubiquitin-conjugating enzyme E2 L3-like [K04552; EC 2.3.2.23]
UBE2L6 (100966419): ubiquitin/ISG15-conjugating enzyme E2 L6 [K04553; EC 2.3.2.23]
UBE2J2 (100959444): ubiquitin-conjugating enzyme E2 J2 [K04554; EC 2.3.2.23]
UBE2G2 (100944017): ubiquitin-conjugating enzyme E2 G2 [K04555; EC 2.3.2.23]
PRKN (100965001): E3 ubiquitin-protein ligase parkin [K04556; EC 2.3.2.31]
SEPTIN5 (100944151): septin-5 [K04557]
SNCAIP (100958124): synphilin-1 [K04558]
100941993: huntingtin-interacting protein 1 [K04559]
STX1A (100963214): syntaxin-1A isoform X2 [K04560]
SOD1 (100948748): superoxide dismutase [Cu-Zn] [K04565; EC 1.15.1.1]
100952149: superoxide dismutase [Cu-Zn]-like [K04565; EC 1.15.1.1]
100957400: superoxide dismutase [Cu-Zn]-like [K04565; EC 1.15.1.1]
CCS (100947501): copper chaperone for superoxide dismutase [K04569]
BCL2L1 (100953032): bcl-2-like protein 1 [K04570]
NEFL (100958601): neurofilament light polypeptide [K04572]
105888088: neurofilament light polypeptide-like [K04572]
NEFM (100963951): neurofilament medium polypeptide [K04573]
NEFH (100962779): LOW QUALITY PROTEIN: neurofilament heavy polypeptide [K04574]
ALS2 (100963906): amyotrophic lateral sclerosis 2 protein [K04575]
GRM1 (100959023): metabotropic glutamate receptor 1 isoform X1 [K04603]
GRM5 (100959574): metabotropic glutamate receptor 5 [K04604]
GNAQ (100946783): guanine nucleotide-binding protein G(q) subunit alpha [K04634]
IFT57 (100944234): intraflagellar transport protein 57 [K04638]
HAP1 (100957925): LOW QUALITY PROTEIN: huntingtin-associated protein 1 [K04647]
DCTN1 (100943153): dynactin subunit 1 isoform X2 [K04648]
BID (100960302): BH3-interacting domain death agonist [K04726]
RELA (100957990): transcription factor p65 isoform X3 [K04735]
100954053: caspase 12 [K04741; EC 3.4.22.-]
CHRNA7 (100950571): neuronal acetylcholine receptor subunit alpha-7 [K04809]
CACNA1B (100957337): voltage-dependent N-type calcium channel subunit alpha-1B [K04849]
CACNA1C (100964267): voltage-dependent L-type calcium channel subunit alpha-1C [K04850]
CACNA1D (100953767): voltage-dependent L-type calcium channel subunit alpha-1D isoform X2 [K04851]
CACNA1F (100962519): voltage-dependent L-type calcium channel subunit alpha-1F isoform X1 [K04853]
CACNA1S (100962683): LOW QUALITY PROTEIN: voltage-dependent L-type calcium channel subunit alpha-1S [K04857]
ITPR1 (100964437): inositol 1,4,5-trisphosphate receptor type 1 isoform X1 [K04958]
ITPR2 (100954512): inositol 1,4,5-trisphosphate receptor type 2 [K04959]
ITPR3 (100942290): inositol 1,4,5-trisphosphate receptor type 3 [K04960]
RYR1 (100962804): ryanodine receptor 1 isoform X1 [K04961]
RYR2 (100962105): ryanodine receptor 2 [K04962]
RYR3 (100956289): ryanodine receptor 3 [K04963]
TRPC3 (100967113): short transient receptor potential channel 3 isoform X1 [K04966]
SLC6A3 (100965905): sodium-dependent dopamine transporter [K05036]
TNFRSF1B (100963314): tumor necrosis factor receptor superfamily member 1B isoform X1 [K05141]
GRIA1 (100960112): glutamate receptor 1 [K05197]
GRIA2 (100965104): glutamate receptor 2 isoform X2 [K05198]
GRIA3 (100952440): glutamate receptor 3 isoform X2 [K05199]
GRIA4 (100950572): glutamate receptor 4 isoform X1 [K05200]
GRIN1 (100963635): glutamate receptor ionotropic, NMDA 1 isoform X2 [K05208]
GRIN2A (100943201): glutamate receptor ionotropic, NMDA 2A isoform X1 [K05209]
GRIN2B (100966817): glutamate receptor ionotropic, NMDA 2B [K05210]
GRIN2C (100955117): glutamate receptor ionotropic, NMDA 2C [K05211]
GRIN2D (100962947): glutamate receptor ionotropic, NMDA 2D [K05212]
IL6 (100949231): LOW QUALITY PROTEIN: interleukin-6 [K05405]
TBK1 (100940759): serine/threonine-protein kinase TBK1 [K05410; EC 2.7.11.10]
CSF1 (100942777): macrophage colony-stimulating factor 1 [K05453]
UCHL1 (100943608): ubiquitin carboxyl-terminal hydrolase isozyme L1 [K05611; EC 3.4.19.12]
PRNP (100959325): major prion protein [K05634]
PARK7 (100949675): protein/nucleic acid deglycase DJ-1 [K05687; EC 3.5.1.124]
PINK1 (100955399): serine/threonine-protein kinase PINK1, mitochondrial isoform X1 [K05688; EC 2.7.11.1]
ATP2A2 (100950947): sarcoplasmic/endoplasmic reticulum calcium ATPase 2 [K05853; EC 7.2.2.10]
ATP2A1 (100951795): sarcoplasmic/endoplasmic reticulum calcium ATPase 1 isoform X2 [K05853; EC 7.2.2.10]
ATP2A3 (100964408): sarcoplasmic/endoplasmic reticulum calcium ATPase 3 [K05853; EC 7.2.2.10]
PLCB4 (100951857): 1-phosphatidylinositol 4,5-bisphosphate phosphodiesterase beta-4 [K05858; EC 3.1.4.11]
PLCB2 (100953462): 1-phosphatidylinositol 4,5-bisphosphate phosphodiesterase beta-2 isoform X2 [K05858; EC 3.1.4.11]
PLCB1 (100966029): 1-phosphatidylinositol 4,5-bisphosphate phosphodiesterase beta-1 [K05858; EC 3.1.4.11]
PLCB3 (100966182): 1-phosphatidylinositol 4,5-bisphosphate phosphodiesterase beta-3 isoform X2 [K05858; EC 3.1.4.11]
VDAC1 (100948868): voltage-dependent anion-selective channel protein 1 [K05862]
SLC25A5 (100942104): ADP/ATP translocase 2 [K05863]
SLC25A31 (100945918): ADP/ATP translocase 4 [K05863]
SLC25A6 (100958276): ADP/ATP translocase 3 [K05863]
SLC25A4 (100959761): ADP/ATP translocase 1 [K05863]
PPID (100940417): peptidyl-prolyl cis-trans isomerase D [K05864; EC 5.2.1.8]
MFN2 (100962687): mitofusin-2 [K06030; EC 3.6.5.-]
PPP3R2 (105886540): calcineurin subunit B type 2 [K06268]
PPP3R1 (105887331): calcineurin subunit B type 1 [K06268]
ADRM1 (100947028): proteasomal ubiquitin receptor ADRM1 [K06691]
PSMD9 (100961345): 26S proteasome non-ATPase regulatory subunit 9 isoform X1 [K06693]
MTOR (100957753): serine/threonine-protein kinase mTOR [K07203; EC 2.7.11.1]
TUBAL3 (100941549): tubulin alpha chain-like 3 [K07374]
TUBA4A (100942888): tubulin alpha-4A chain isoform X1 [K07374]
100946318: tubulin alpha-1A chain [K07374]
100947302: tubulin alpha-1B chain-like [K07374]
100954785: tubulin alpha-3 chain-like [K07374]
100963795: tubulin alpha-3 chain-like [K07374]
100963937: LOW QUALITY PROTEIN: tubulin alpha chain-like [K07374]
TUBA8 (100967214): tubulin alpha-8 chain [K07374]
TUBB1 (100941657): tubulin beta-1 chain isoform X2 [K07375]
TUBB4A (100944974): tubulin beta-4A chain isoform X10 [K07375]
100945316: tubulin beta-3 chain [K07375]
TUBB2B (100946820): tubulin beta-2B chain [K07375]
100950590: tubulin beta chain-like [K07375]
TUBB (100951977): tubulin beta chain [K07375]
TUBB6 (100964834): tubulin beta-6 chain [K07375]
TUBB4B (105887445): tubulin beta-4B chain [K07375]
PRPH (100947675): peripherin isoform X1 [K07607]
KRAS (100953050): GTPase KRas isoform X3 [K07827]
NRAS (100949583): GTPase NRas isoform X1 [K07828]
RAB1A (100949881): ras-related protein Rab-1A [K07874]
RAB5A (100949283): ras-related protein Rab-5A [K07887]
RAB8A (100954526): ras-related protein Rab-8A [K07901]
RAB39B (100955517): ras-related protein Rab-39B [K07925]
NOX1 (100965865): NADPH oxidase 1 isoform X1 [K08008]
ULK2 (100964563): serine/threonine-protein kinase ULK2 isoform X1 [K08269; EC 2.7.11.1]
ATG13 (100958628): autophagy-related protein 13 isoform X1 [K08331]
PIK3R4 (100941806): phosphoinositide 3-kinase regulatory subunit 4 [K08333; EC 2.7.11.1]
BECN1 (100953857): beclin-1 [K08334]
BECN2 (100963972): beclin-2 [K08334]
HTRA2 (100965412): serine protease HTRA2, mitochondrial [K08669; EC 3.4.21.108]
HSD17B10 (100940377): 3-hydroxyacyl-CoA dehydrogenase type-2 [K08683; EC 1.1.1.35, 1.1.1.178]
100946237: cytochrome c [K08738]
100951508: cytochrome c [K08738]
100952744: cytochrome c [K08738]
100961637: cytochrome c [K08738]
UBB (100966138): LOW QUALITY PROTEIN: polyubiquitin-B [K08770]
LRRK2 (100952425): leucine-rich repeat serine/threonine-protein kinase 2 [K08844; EC 2.7.11.1]
ARAF (100947929): serine/threonine-protein kinase A-Raf [K08845; EC 2.7.11.1]
ERN1 (100942489): serine/threonine-protein kinase/endoribonuclease IRE1 isoform X1 [K08852; EC 2.7.11.1, 3.1.26.-]
EIF2AK3 (100945512): eukaryotic translation initiation factor 2-alpha kinase 3 isoform X1 [K08860; EC 2.7.11.1]
CSNK1A1L (100942799): casein kinase I [K08957; EC 2.7.11.1]
CSNK1A1 (100953920): casein kinase I isoform X3 [K08957; EC 2.7.11.1]
100961078: casein kinase I-like isoform X1 [K08957; EC 2.7.11.1]
100963051: casein kinase I-like isoform X1 [K08957; EC 2.7.11.1]
100964686: casein kinase I-like [K08957; EC 2.7.11.1]
CSNK1E (100948365): casein kinase I isoform X3 [K08960; EC 2.7.11.1]
XBP1 (100960586): LOW QUALITY PROTEIN: X-box-binding protein 1 [K09027]
ATF6 (100945547): cyclic AMP-dependent transcription factor ATF-6 alpha [K09054]
TRAP1 (100959027): TNF receptor-associated protein 1 [K09488]
HSPA5 (100946481): 78 kDa glucose-regulated protein [K09490; EC 5.6.1.10]
PPIF (100960533): peptidyl-prolyl cis-trans isomerase F, mitochondrial [K09565; EC 5.2.1.8]
KIF5C (100946006): kinesin heavy chain isoform X1 [K10396; EC 5.6.1.3]
KIF5A (100946935): kinesin heavy chain [K10396; EC 5.6.1.3]
KIF5B (100957718): kinesin-1 heavy chain [K10396; EC 5.6.1.3]
KLC2 (100953912): kinesin light chain 2 isoform X2 [K10407]
KLC1 (100954622): kinesin light chain 1 isoform X9 [K10407]
KLC4 (100958066): kinesin light chain 4 [K10407]
KLC3 (100963982): kinesin light chain 3 [K10407]
DNAH6 (100941808): dynein heavy chain 6, axonemal [K10408]
DNAH14 (100942701): dynein heavy chain 14, axonemal [K10408]
DNAH10 (100943357): dynein heavy chain 10, axonemal [K10408]
DNAH9 (100946732): dynein heavy chain 9, axonemal [K10408]
DNAH17 (100947321): dynein heavy chain 17, axonemal [K10408]
DNAH5 (100948511): LOW QUALITY PROTEIN: dynein heavy chain 5, axonemal [K10408]
DNAH8 (100950520): dynein heavy chain 8, axonemal [K10408]
DNAH3 (100951557): dynein heavy chain 3, axonemal [K10408]
DNAH2 (100957326): dynein heavy chain 2, axonemal [K10408]
DNAH1 (100962051): dynein heavy chain 1, axonemal [K10408]
DNAH7 (100963324): dynein heavy chain 7, axonemal [K10408]
DNAH11 (100963612): dynein heavy chain 11, axonemal [K10408]
DNAI1 (100958127): dynein intermediate chain 1, axonemal isoform X1 [K10409]
DNALI1 (100946295): LOW QUALITY PROTEIN: axonemal dynein light intermediate polypeptide 1 [K10410]
DNAL1 (100947646): dynein light chain 1, axonemal [K10411]
DNAL4 (100944575): dynein light chain 4, axonemal [K10412]
DCTN2 (100955547): dynactin subunit 2 isoform X2 [K10424]
DCTN3 (100954868): dynactin subunit 3 isoform X1 [K10425]
DCTN4 (100967029): dynactin subunit 4 [K10426]
DCTN5 (100942632): dynactin subunit 5 [K10427]
DCTN6 (100942734): dynactin subunit 6 [K10428]
MAP1LC3B (100956121): microtubule-associated proteins 1A/1B light chain 3B [K10435]
MAP1LC3A (100957512): microtubule-associated proteins 1A/1B light chain 3A [K10435]
MAP1LC3C (100963656): microtubule-associated proteins 1A/1B light chain 3C [K10435]
UBE2G1 (100942022): ubiquitin-conjugating enzyme E2 G1 [K10575; EC 2.3.2.23]
UBE2J1 (100941067): ubiquitin-conjugating enzyme E2 J1 [K10578; EC 2.3.2.23]
UBA7 (100958766): ubiquitin-like modifier-activating enzyme 7 [K10698; EC 6.2.1.45]
VAPB (100964669): vesicle-associated membrane protein-associated protein B/C [K10707]
SEM1 (100961050): 26S proteasome complex subunit SEM1 [K10881]
NDUFB11 (100951085): NADH dehydrogenase [ubiquinone] 1 beta subcomplex subunit 11, mitochondrial isoform X2 [K11351]
100952930: NADH dehydrogenase [ubiquinone] 1 beta subcomplex subunit 11, mitochondrial-like [K11351]
NDUFA12 (100941628): NADH dehydrogenase [ubiquinone] 1 alpha subcomplex subunit 12 [K11352]
NDUFA13 (100941484): NADH dehydrogenase [ubiquinone] 1 alpha subcomplex subunit 13 [K11353]
TOMM40L (100948588): mitochondrial import receptor subunit TOM40 [K11518]
TOMM40 (100955283): mitochondrial import receptor subunit TOM40 [K11518]
DERL1 (100964192): derlin-1 [K11519]
CDK5R1 (100966496): cyclin-dependent kinase 5 activator 1 [K11716]
DLG4 (100946622): disks large homolog 4 isoform X3 [K11828]
ATXN3 (100952072): ataxin-3 isoform X1 [K11863; EC 3.4.22.-]
PTGS2 (100944482): prostaglandin G/H synthase 2 [K11987; EC 1.14.99.1]
CHMP2B (100960120): charged multivesicular body protein 2b [K12192]
TANK (100956200): TRAF family member-associated NF-kappa-B activator isoform X2 [K12650]
FUS (100966489): RNA-binding protein FUS [K13098]
NOS1 (100946509): nitric oxide synthase, brain [K13240; EC 1.14.13.39]
NOS2 (100958618): LOW QUALITY PROTEIN: nitric oxide synthase, inducible [K13241; EC 1.14.13.39]
VCP (100951930): transitional endoplasmic reticulum ATPase [K13525]
BAK1 (100941755): bcl-2 homologous antagonist/killer isoform X1 [K14021]
SQSTM1 (100956223): sequestosome-1 isoform X1 [K14381]
VDAC2 (100962937): voltage-dependent anion-selective channel protein 2 isoform X1 [K15040]
VDAC3 (100945532): voltage-dependent anion-selective channel protein 3 [K15041]
PDYN (100944080): proenkephalin-B [K15840]
ACTR1B (100956954): beta-centractin [K16575]
ACTR1A (100961301): alpha-centractin isoform X1 [K16575]
ACTR10 (100960606): actin-related protein 10 [K16576]
RB1CC1 (100957448): RB1-inducible coiled-coil protein 1 isoform X3 [K17589]
ZFYVE1 (100966091): zinc finger FYVE domain-containing protein 1 [K17603]
ATG14 (100953692): beclin 1-associated autophagy-related key regulator [K17889]
ATG2A (100945506): autophagy-related protein 2 homolog A isoform X2 [K17906]
ATG2B (100963498): autophagy-related protein 2 homolog B isoform X1 [K17906]
WIPI2 (100954522): WD repeat domain phosphoinositide-interacting protein 2 [K17908]
WIPI1 (100963069): WD repeat domain phosphoinositide-interacting protein 1 [K17908]
AMBRA1 (100957984): LOW QUALITY PROTEIN: activating molecule in BECN1-regulated autophagy protein 1 [K17985]
SPG11 (100949346): spatacsin isoform X1 [K19026]
PRKCB (100943579): protein kinase C beta type isoform X2 [K19662; EC 2.7.11.13]
PRKCG (100956877): protein kinase C gamma type isoform X2 [K19663; EC 2.7.11.13]
AGER (100955543): advanced glycosylation end product-specific receptor [K19722]
ATG101 (100957016): autophagy-related protein 101 [K19730]
OPTN (100958252): optineurin isoform X1 [K19946]
SIGMAR1 (100955177): sigma non-opioid intracellular receptor [K20719]
MCU (100950265): calcium uniporter protein, mitochondrial isoform X1 [K20858]
NRBF2 (100942972): nuclear receptor-binding factor 2 [K21246]
MFN1 (100961652): mitofusin 1 [K21356; EC 3.6.5.-]
ULK1 (100956503): serine/threonine-protein kinase ULK1 [K21357; EC 2.7.11.1]
CYBB (100951499): cytochrome b-245 heavy chain [K21421; EC 1.-.-.-]
NOX4 (100962400): NADPH oxidase 4 isoform X1 [K21423; EC 1.6.3.-]
FIG4 (100957261): phosphatidylinositol 3,5-bisphosphate 5-phosphatase [K22913; EC 3.1.3.-]
TARDBP (100955986): TAR DNA-binding protein 43 [K23600]
C9orf72 (100953296): guanine nucleotide exchange C9orf72 homolog [K23609]
WDR41 (100942481): WD repeat-containing protein 41 [K23610]
SMCR8 (100960281): guanine nucleotide exchange protein SMCR8 [K23611]
ATXN1L (100948416): ataxin-1 [K23616]
ATXN1 (100964868): ataxin-1 [K23616]
ATXN2 (100952852): ataxin-2 [K23625]
ATXN2L (100953272): ataxin-2 [K23625]
SPTBN2 (100942538): spectrin beta chain, non-erythrocytic 2 isoform X1 [K23932]
